Pathway: Sulfur relay system - Aliarcobacter cryaerophilus
KEGG pathway acre04122
Organism: Aliarcobacter cryaerophilus (Prokaryotes > Bacteria > Campylobacterota > Aliarcobacter)
Projected from a reference pathway through KEGG orthologs, so not all of it need apply to this organism.
Class: Genetic Information Processing > Folding, sorting and degradation

Interactions and regulation (reference wiring, genes placed by orthology)
* Key: -> activation, -| inhibition, => induced expression, =| repressed expression, --- binding, -+- dissociation, ..> indirect effect, -/- lost interaction, ... state change.
* moaD/ACRYA_2020 [moaD] --- thiFII/ACRYA_1164 [moeZR]
* moaD/ACRYA_2020 [moaD] -> moaE

Genes
* mnmA2 (ACRYA_1498): tRNA U34 2-thiouridylase [K00566; EC 2.8.1.13]
* mnmA1 (ACRYA_1499): tRNA U34 2-thiouridylase [K00566; EC 2.8.1.13]
* moaE (ACRYA_1365): molybdopterin synthase, large subunit [K03635; EC 2.8.1.12]
* moaA (ACRYA_0266): molybdenum cofactor biosynthesis protein A [K03639; EC 4.1.99.22]
* moaD (ACRYA_1364): molybdopterin synthase, small subunit [K03636]
* ACRYA_2020: ThiS family protein [K03636]
* ACRYA_1164: FeThRed_B, RHOD domain-containing protein [K21147; EC 2.7.7.80, 2.7.7.-, 2.8.1.11, 2.8.1.-]
* thiFII (ACRYA_2019): ThiS adenylyltransferase (Rhodanese domain) [K21147; EC 2.7.7.80, 2.7.7.-, 2.8.1.11, 2.8.1.-]
* moaC (ACRYA_1938): molybdenum cofactor biosynthesis protein C [K03637; EC 4.6.1.17]
* mogA (ACRYA_0947): molybdopterin adenylyltransferase [K03831; EC 2.7.7.75]
* thiI (ACRYA_1403): tRNA uridine 4-sulfurtransferase [K03151; EC 2.8.1.4]
* thiS (ACRYA_1767): thiamine biosynthesis protein [K03154]
